Organism: endosymbiont of Bathymodiolus septemdierum str. Myojin knoll. Proteins placed by automatic annotation (unreviewed entries).

Sub-pathway: (S)-dihydroorotate from bicarbonate
Step 1 of 3: carbamoyl-phosphate synthase (glutamine-hydrolyzing) (EC 6.3.5.5); glutaminase (EC 3.5.1.2). Genes: carA (BSEPE_1268, A0A0P0USL5)
  hydrogencarbonate + L-glutamine + 2 ATP + H2O = carbamoyl phosphate + L-glutamate + 2 ADP + phosphate + 2 H(+) [RHEA:18633]
  L-glutamine + H2O = L-glutamate + NH4(+) [RHEA:15889]
Step 1 of 3: carbamoyl-phosphate synthase (glutamine-hydrolyzing) (EC 6.3.5.5); carbamoyl-phosphate synthase (ammonia) (EC 6.3.4.16). Genes: carB (BSEPE_1266, A0A0P0UST7)
  hydrogencarbonate + L-glutamine + 2 ATP + H2O = carbamoyl phosphate + L-glutamate + 2 ADP + phosphate + 2 H(+) [RHEA:18633]
  hydrogencarbonate + NH4(+) + 2 ATP = carbamoyl phosphate + 2 ADP + phosphate + 2 H(+) [RHEA:18029]
Step 2 of 3: aspartate carbamoyltransferase (EC 2.1.3.2). Genes: pyrB (BSEPE_0055, A0A0P0UPH3)
  carbamoyl phosphate + L-aspartate = N-carbamoyl-L-aspartate + phosphate + H(+) [RHEA:20013]
Step 3 of 3: dihydroorotase (EC 3.5.2.3). Genes: pyrC (BSEPE_0020, A0A0P0UPD5)
  (S)-dihydroorotate + H2O = N-carbamoyl-L-aspartate + H(+) [RHEA:24296]

Sub-pathway: UMP from orotate
Step 1 of 2: orotate phosphoribosyltransferase (EC 2.4.2.10). Genes: pyrE (BSEPE_0148, A0A0P0UQC6)
  orotidine 5'-phosphate + diphosphate = orotate + 5-phospho-alpha-D-ribose 1-diphosphate [RHEA:10380]
Step 2 of 2: orotidine-5'-phosphate decarboxylase (EC 4.1.1.23). Genes: pyrF (BSEPE_0720, A0A0P0URJ4)
  orotidine 5'-phosphate + H(+) = UMP + CO2 [RHEA:11596]

Not placed at a step:
Member. Genes: pyrD (BSEPE_0009, A0A0N7KB51)
  (S)-dihydroorotate + A = orotate + AH2 [RHEA:18073]

Pathway: UMP biosynthesis via de novo pathway (pyrimidine metabolism) in endosymbiont of Bathymodiolus septemdierum str. Myojin knoll.
